Organism: Mycolicibacterium canariasense. Proteins placed by automatic annotation (unreviewed entries).

Other members. Genes: RMCC_0413 (A0A100W866)

Pathway: protein glycosylation (protein modification) in Mycolicibacterium canariasense.
